# Terpenoid backbone biosynthesis - Chitinophaga pinensis
KEGG pathway cpi00900
Organism: Chitinophaga pinensis (Prokaryotes > Bacteria > Bacteroidota > Chitinophaga)
Projected from a reference pathway through KEGG orthologs, so not all of it need apply to this organism.
Class: Metabolism > Metabolism of terpenoids and polyketides

Terpenoids, also known as isoprenoids, are a large class of natural products consisting of isoprene (C5) units. There are two biosynthetic pathways, the mevalonate pathway and the non-mevalonate pathway or the MEP/DOXP pathway, for the terpenoid building blocks: isopentenyl diphosphate (IPP) and dimethylallyl diphosphate (DMAPP). The action of prenyltransferases then generates higher-order building blocks: geranyl diphosphate (GPP), farsenyl diphosphate (FPP), and geranylgeranyl diphosphate (GGPP), which are the precursors of monoterpenoids (C10), sesquiterpenoids (C15), and diterpenoids (C20), respectively. Condensation of these building blocks gives rise to the precursors of sterols (C30) and carotenoids (C40). The MEP/DOXP pathway is absent in higher animals and fungi, but in green plants the MEP/DOXP and mevalonate pathways co-exist in separate cellular compartments. The MEP/DOXP pathway, operating in the plastids, is responsible for the formation of essential oil monoterpenes and linalyl acetate, some sesquiterpenes, diterpenes, and carotenoids and phytol. The mevalonate pathway, operating in the cytosol, gives rise to triterpenes, sterols, and most sesquiterpenes.

C5 isoprenoid biosynthesis, non-mevalonate pathway (module M00096, complete in this genome):
1. D-Glyceraldehyde 3-phosphate + Pyruvate <=> 1-Deoxy-D-xylulose 5-phosphate. Pyruvate + D-Glyceraldehyde 3-phosphate <=> 1-Deoxy-D-xylulose 5-phosphate + CO2 (R05636, EC 2.2.1.7). Catalysed by 1-deoxy-D-xylulose-5-phosphate synthase: Cpin_0376.
2. 1-Deoxy-D-xylulose 5-phosphate => 2-C-Methyl-D-erythritol 4-phosphate. 2-C-Methyl-D-erythritol 4-phosphate + NADP+ <=> 1-Deoxy-D-xylulose 5-phosphate + NADPH + H+ (R05688, EC 1.1.1.267). Catalysed by 1-deoxy-D-xylulose-5-phosphate reductoisomerase: Cpin_2049.
3. 2-C-Methyl-D-erythritol 4-phosphate => 4-(Cytidine 5'-diphospho)-2-C-methyl-D-erythritol. 2-C-Methyl-D-erythritol 4-phosphate + CTP <=> 4-(Cytidine 5'-diphospho)-2-C-methyl-D-erythritol + Diphosphate (R05633, EC 2.7.7.60). Catalysed by 2-C-methyl-D-erythritol 4-phosphate cytidylyltransferase: Cpin_1530.
4. 4-(Cytidine 5'-diphospho)-2-C-methyl-D-erythritol => 2-Phospho-4-(cytidine 5'-diphospho)-2-C-methyl-D-erythritol. 4-(Cytidine 5'-diphospho)-2-C-methyl-D-erythritol + ATP <=> 2-Phospho-4-(cytidine 5'-diphospho)-2-C-methyl-D-erythritol + ADP (R05634, EC 2.7.1.148). Catalysed by 4-diphosphocytidyl-2-C-methyl-D-erythritol kinase: Cpin_3757.
5. 2-Phospho-4-(cytidine 5'-diphospho)-2-C-methyl-D-erythritol => 2-C-Methyl-D-erythritol 2,4-cyclodiphosphate. 2-Phospho-4-(cytidine 5'-diphospho)-2-C-methyl-D-erythritol <=> 2-C-Methyl-D-erythritol 2,4-cyclodiphosphate + CMP (R05637, EC 4.6.1.12). Catalysed by 2-C-methyl-D-erythritol 2,4-cyclodiphosphate synthase: Cpin_1184.
6. 2-C-Methyl-D-erythritol 2,4-cyclodiphosphate => 1-Hydroxy-2-methyl-2-butenyl 4-diphosphate. 2-C-Methyl-D-erythritol 2,4-cyclodiphosphate + 2 Reduced ferredoxin <=> 1-Hydroxy-2-methyl-2-butenyl 4-diphosphate + H2O + 2 Oxidized ferredoxin (R08689, EC 1.17.7.1). Catalysed by (E)-4-hydroxy-3-methylbut-2-enyl-diphosphate synthase: Cpin_0904. Alternatively: 1-Hydroxy-2-methyl-2-butenyl 4-diphosphate + H2O + Oxidized flavodoxin <=> 2-C-Methyl-D-erythritol 2,4-cyclodiphosphate + Reduced flavodoxin (R10859, EC 1.17.7.3). Catalysed by (E)-4-hydroxy-3-methylbut-2-enyl-diphosphate synthase: Cpin_0904.
7. 1-Hydroxy-2-methyl-2-butenyl 4-diphosphate => Isopentenyl diphosphate. 1-Hydroxy-2-methyl-2-butenyl 4-diphosphate + 2 Reduced ferredoxin + 2 H+ <=> Isopentenyl diphosphate + 2 Oxidized ferredoxin + H2O (R05884, EC 1.17.7.4). Catalysed by 4-hydroxy-3-methylbut-2-en-1-yl diphosphate reductase: Cpin_6621.
8. Isopentenyl diphosphate <=> Dimethylallyl diphosphate (R01123, EC 5.3.3.2). Catalysed by isopentenyl-diphosphate Delta-isomerase: Cpin_4731.

C10-C20 isoprenoid biosynthesis, bacteria (module M00364, complete in this genome):
1. Dimethylallyl diphosphate + Isopentenyl diphosphate => Geranyl diphosphate. Dimethylallyl diphosphate + Isopentenyl diphosphate <=> Diphosphate + Geranyl diphosphate (R01658, EC 2.5.1.1). Catalysed by geranylgeranyl diphosphate synthase, type II: Cpin_3672.
2. Geranyl diphosphate + Isopentenyl diphosphate => trans,trans-Farnesyl diphosphate. Geranyl diphosphate + Isopentenyl diphosphate <=> Diphosphate + trans,trans-Farnesyl diphosphate (R02003, EC 2.5.1.10). Catalysed by geranylgeranyl diphosphate synthase, type II: Cpin_3672.
3. trans,trans-Farnesyl diphosphate + Isopentenyl diphosphate => Geranylgeranyl diphosphate. trans,trans-Farnesyl diphosphate + Isopentenyl diphosphate <=> Diphosphate + Geranylgeranyl diphosphate (R02061, EC 2.5.1.29). Catalysed by geranylgeranyl diphosphate synthase, type II: Cpin_3672.

Further reactions:
Acetyl-CoA <=> Acetoacetyl-CoA. 2 Acetyl-CoA <=> CoA + Acetoacetyl-CoA (R00238, EC 2.3.1.9). Catalysed by acetyl-CoA C-acetyltransferase: Cpin_6443.
trans-Anhydromevalonate 5-phosphate => Isopentenyl phosphate. trans-Anhydromevalonate 5-phosphate <=> Isopentenyl phosphate + CO2 (R12895, EC 4.1.1.126). Catalysed by flavin prenyltransferase: Cpin_2344.
1-Hydroxy-2-methyl-2-butenyl 4-diphosphate => Dimethylallyl diphosphate. Dimethylallyl diphosphate + 2 Oxidized ferredoxin + H2O <=> 1-Hydroxy-2-methyl-2-butenyl 4-diphosphate + 2 Reduced ferredoxin + 2 H+ (R08210, EC 1.17.7.4). Catalysed by 4-hydroxy-3-methylbut-2-en-1-yl diphosphate reductase: Cpin_6621.
trans,trans-Farnesyl diphosphate => di-trans,poly-cis-Undecaprenyl diphosphate. trans,trans-Farnesyl diphosphate + 8 Isopentenyl diphosphate <=> di-trans,poly-cis-Undecaprenyl diphosphate + 8 Diphosphate (R06447, EC 2.5.1.31). Catalysed by undecaprenyl diphosphate synthase: Cpin_1051.
trans,trans-Farnesyl diphosphate => all-trans-Octaprenyl diphosphate. trans,trans-Farnesyl diphosphate + 5 Isopentenyl diphosphate <=> all-trans-Octaprenyl diphosphate + 5 Diphosphate (R09248, EC 2.5.1.90). Catalysed by octaprenyl-diphosphate synthase: Cpin_6988.

Compounds on the reference map, across all species:
Pyruvate; Acetyl-CoA; D-Glyceraldehyde 3-phosphate; Isopentenyl diphosphate; Dimethylallyl diphosphate; Acetoacetyl-CoA; Geranyl diphosphate; Geranylgeranyl diphosphate; (S)-3-Hydroxy-3-methylglutaryl-CoA; (R)-Mevalonate; trans,trans-Farnesyl diphosphate; (R)-5-Phosphomevalonate; (2E,6E)-Farnesol; (R)-5-Diphosphomevalonate; all-trans-Hexaprenyl diphosphate; cis-1,4-Polyisoprene; 2-trans,6-trans-Farnesal; all-trans-Nonaprenyl diphosphate; all-trans-Octaprenyl diphosphate; all-trans-Heptaprenyl diphosphate; Protein C-terminal S-farnesyl-L-cysteine; di-trans,poly-cis-Undecaprenyl diphosphate; Protein C-terminal S-farnesyl-L-cysteine methyl ester; Phytyl diphosphate; ditrans,polycis-Polyprenyl diphosphate; Polyprenol; 2-C-Methyl-D-erythritol 4-phosphate; 4-(Cytidine 5'-diphospho)-2-C-methyl-D-erythritol; 2-Phospho-4-(cytidine 5'-diphospho)-2-C-methyl-D-erythritol; 1-Deoxy-D-xylulose 5-phosphate; 2-C-Methyl-D-erythritol 2,4-cyclodiphosphate; 1-Hydroxy-2-methyl-2-butenyl 4-diphosphate; Isoprene; 2-cis,6-trans-Farnesyl diphosphate; all-trans-Decaprenyl diphosphate; trans,octacis-Decaprenyl diphosphate; Farnesylcysteine; 2-cis,6-cis-Farnesyl diphosphate; tritrans,heptacis-Undecaprenyl diphosphate; trans,polycis-Polyprenyl diphosphate; S-Farnesyl protein; trans,trans-Farnesyl phosphate; Isopentenyl phosphate; (R)-Mevalonate 3-phosphate; (R)-Mevalonate 3,5-bisphosphate; trans-Anhydromevalonate 5-phosphate

Modules complete in this genome:
C10-C20 isoprenoid biosynthesis, bacteria (M00364)
C5 isoprenoid biosynthesis, non-mevalonate pathway (M00096)

Related pathways:
Glycolysis / Gluconeogenesis; Ubiquinone and other terpenoid-quinone biosynthesis; Cysteine and methionine metabolism; Carotenoid biosynthesis
